Organism: Spirosoma telluris. Proteins placed by automatic annotation (unreviewed entries).

Sub-pathway: AMP from IMP
Step 1 of 2: adenylosuccinate synthase (EC 6.3.4.4). Genes: purA (HMF3257_07910, A0A327NJP6)
  IMP + L-aspartate + GTP = N(6)-(1,2-dicarboxyethyl)-AMP + GDP + phosphate + 2 H(+) [RHEA:15753]
Step 2 of 2: adenylosuccinate lyase (EC 4.3.2.2). Genes: HMF3257_27150 (A0A327NVS2)
  N(6)-(1,2-dicarboxyethyl)-AMP = fumarate + AMP [RHEA:16853]
  (2S)-2-[5-amino-1-(5-phospho-beta-D-ribosyl)imidazole-4-carboxamido]succinate = 5-amino-1-(5-phospho-beta-D-ribosyl)imidazole-4-carboxamide + fumarate [RHEA:23920]

Pathway: AMP biosynthesis via de novo pathway (purine metabolism) in Spirosoma telluris.
